LPS lipid A biosynthesis in Corynebacterium pseudogenitalium ATCC 33035

Class: Bacterial outer membrane biogenesis. Proteins placed by automatic annotation (unreviewed entries).

Member: glucosamine-1-phosphate N-acetyltransferase (EC 2.3.1.157); UDP-N-acetylglucosamine diphosphorylase (EC 2.7.7.23). Genes: glmU (HMPREF0305_11545, E2S4U3)
  alpha-D-glucosamine 1-phosphate + acetyl-CoA = N-acetyl-alpha-D-glucosamine 1-phosphate + CoA + H(+) [RHEA:13725]
  N-acetyl-alpha-D-glucosamine 1-phosphate + UTP + H(+) = UDP-N-acetyl-alpha-D-glucosamine + diphosphate [RHEA:13509]
